# Novobiocin biosynthesis - Shewanella psychrotolerans
KEGG pathway spsj00401
Organism: Shewanella psychrotolerans (Prokaryotes > Bacteria > other Gammaproteobacteria > Shewanella)
Derived from the reference map by orthology, which does not show that the pathway is active here.
Only part of this genome's gene assignments is listed here.
Class: Metabolism > Biosynthesis of other secondary metabolites

Reactions
- L-Tyrosine <=> 3-(4-Hydroxyphenyl)pyruvate. L-Tyrosine + 2-Oxoglutarate <=> 3-(4-Hydroxyphenyl)pyruvate + L-Glutamate (R00734, EC 2.6.1.1, 2.6.1.57, 2.6.1.9). Catalysed by aspartate aminotransferase: K0I62_09910; histidinol-phosphate aminotransferase: hisC (K0I62_11435); aromatic-amino-acid transaminase: K0I62_09280.
- Prephenate => 3-(4-Hydroxyphenyl)pyruvate. Prephenate + NAD+ <=> 3-(4-Hydroxyphenyl)pyruvate + CO2 + NADH + H+ (R01728, EC 1.3.1.12). Catalysed by chorismate mutase / prephenate dehydrogenase: tyrA (K0I62_14705).
